Organism: Caballeronia fortuita. Proteins placed by automatic annotation (unreviewed entries).

Member: anhydro-N-acetylmuramic acid kinase (EC 2.7.1.170). Genes: anmK (AWB77_00670, A0A157ZES7)
  1,6-anhydro-N-acetyl-beta-muramate + ATP + H2O = N-acetyl-D-muramate 6-phosphate + ADP + H(+) [RHEA:24952]

Pathway: 1,6-anhydro-N-acetylmuramate degradation (amino-sugar metabolism) in Caballeronia fortuita.
